EMBL GEMs Desulfonispora thiosulfatigenes DSM 11270: Amino acids and related molecules
Organism: Desulfonispora thiosulfatigenes DSM 11270
6 reactions and 5 genes.
The model file names no subsystems; reactions are grouped by the subsystem or pathway that their identifiers have in BiGG, VMH, KEGG or MetaCyc, so a group may be only a fragment of its pathway.

1. Imidazole glycerol 3 phosphate synthase, EC 2.4.2.-, 4.1.3.-, 4.3.2.
   L-Glutamine + 5-[(5-phospho-1-deoxyribulos-1-ylamino)methylideneamino]-1-(5-phosphoribosyl)imidazole-4-carboxamide -> 5-Amino-1-(5-Phospho-D-ribosyl)imidazole-4-carboxamide + D-erythro-1-(Imidazol-4-yl)glycerol 3-phosphate + L-Glutamate + 2 H+  (cytosol)
   Genes: WP_084052815.1

2. Histidinol phosphate transaminase, EC 2.6.1.9
   L-Glutamate + 3-(Imidazol-4-yl)-2-oxopropyl phosphate -> 2-Oxoglutarate + H+ + L-Histidinol phosphate  (cytosol)
   Genes: WP_084052814.1

3. Ornithine carbamoyltransferase, EC 2.1.3.3
   Carbamoyl phosphate + L Ornithine <-> L-Citrulline + H+ + Phosphate  (cytosol)
   Genes: WP_084053236.1

4. Phosphoribosyl AMP cyclohydrolase, EC 3.5.4.19
   H+ + H2O + 1-(5-Phosphoribosyl)-AMP -> 1-(5-Phosphoribosyl)-5-[(5-phosphoribosylamino)methylideneamino]imidazole-4-carboxamide  (cytosol)
   Genes: WP_084052862.1

5. L methionine R oxide reductase  trdrd
   Reduced thioredoxin + L methionine R oxide -> H2O + L-Methionine + Oxidized thioredoxin  (cytosol)
   Genes: WP_084051999.1

6. L methionine R oxide  H2O2
   Hydrogen peroxide + L-Methionine -> H2O + L methionine R oxide  (cytosol)
   Genes: WP_084051999.1